Heme biosynthesis in Natronosporangium hydrolyticum DSM 106523

Genome GCF_016925615.1 (Actinomycetota); 12 of 14 orthologous groups present.

- GlnS, Glutamyl-tRNA synthetase (COG0008; EC 6.1.1.17): JQS43_RS17080 (WP_239675396.1, 469 aa)
- HemA, Glutamyl-tRNA reductase (COG0373; EC 1.2.1.70): JQS43_RS23670 (WP_239676566.1, 442 aa)
- HemL, Glutamate-1-semialdehyde aminotransferase (COG0001; EC 5.4.3.8): JQS43_RS00455 (WP_239677064.1, 444 aa)
- HemB, Delta-aminolevulinic acid dehydratase (porphobilinogen synthase) (COG0113; EC 4.2.1.24): JQS43_RS23655 (WP_239676563.1, 324 aa)
- HemC, Porphobilinogen deaminase (COG0181; EC 2.5.1.61): JQS43_RS23665 (WP_239676565.1, 356 aa)
- HemD, Uroporphyrinogen-III synthase (COG1587; EC 4.2.1.75): JQS43_RS07465 (WP_239678325.1, 391 aa), JQS43_RS19480 (WP_239675821.1, 381 aa), JQS43_RS23660 (WP_239676564.1, 527 aa)
- HemE, Uroporphyrinogen-III decarboxylase (COG0407; EC 4.1.1.37): JQS43_RS07715 (WP_239678372.1, 346 aa)
- HemN, Coproporphyrinogen III oxidase, SAM-dependent (COG0635; EC 1.3.98.3): JQS43_RS07310 (WP_239678298.1, 407 aa)
- FldA, Protoporphyrinogen IX dehydrogenase (menaquionone) (COG0716; EC 1.3.5.3): JQS43_RS01035 (WP_239677172.1, 201 aa)
- HemY, Protoporphyrinogen IX oxidase (COG1232; EC 1.3.3.4): JQS43_RS07720 (WP_239678373.1, 463 aa), JQS43_RS11510 (WP_239679390.1, 416 aa)
- HemH, Protoheme ferro-lyase (ferrochelatase) (COG0276; EC 4.99.1.1): JQS43_RS15810 (WP_239675159.1, 344 aa)
- CysG2, Siroheme synthase (precorrin-2 oxidase/ferrochelatase domain) (COG1648; EC 1.3.1.76): JQS43_RS19255 (WP_239675779.1, 412 aa)
Not found in this genome: HemF (COG0408), HemJ (COG1981)
